Glutamate metabolism in Deferribacter desulfuricans SSM1
Subsystem of EMBL GEMs Deferribacter desulfuricans SSM1, a genome-scale metabolic model of Deferribacter desulfuricans SSM1. It holds 3 reactions and 3 genes.
The model file names no subsystems; reactions are grouped by the subsystem or pathway that their identifiers have in BiGG, VMH, KEGG or MetaCyc, so a group may be only a fragment of its pathway.

- ATP + L-Glutamate + Ammonium -> ADP + L-Glutamine + H+ + Phosphate in the cytosol. Glutamine synthetase (EC 6.3.1.2), encoded by WP_013008180.1.
- L-Glutamate + H+ -> 4-Aminobutanoate + CO2 in the cytosol. Glutamate Decarboxylase (EC 4.1.1.15), encoded by WP_041223911.1.
- L-Glutamate + H2O + NAD+ -> 2-Oxoglutarate + H+ + NADH + Ammonium in the cytosol. Glutamate dehydrogenase  NAD (EC 1.4.1.4), encoded by WP_013008617.1.

Genes: WP_013008180.1, WP_041223911.1, WP_013008617.1